DTTP biosynthesis in Siccibacter turicensis

Class: Pyrimidine metabolism. Proteins placed by automatic annotation (unreviewed entries).

Member: thymidylate synthase (EC 2.1.1.45). Genes: thyA (C7G83_04855, A0A2P8VMA9)
  dUMP + (6R)-5,10-methylene-5,6,7,8-tetrahydrofolate = 7,8-dihydrofolate + dTMP [RHEA:12104]
